One subsystem of AGORA2 Cuneatibacter caecimuris DSM 29486, a genome-scale metabolic model of Cuneatibacter caecimuris DSM 29486, version 2.01: 4 reactions and 5 genes.

- glyoxylate + H2O + NAD+ => 2 H+ + NADH + oxalate(2-) in the cytosol. Glyoxylate Oxidase, encoded by Cuneatibacter_caecimuris_DSM_29486__.RAST.CDS.3110.
- H+ + (S)-lactaldehyde + NADH <=> (S)-propane-1,2-diol + NAD+ in the cytosol. lacaldehyde reductase (S-propane-1,2-diol forming) (EC 1.1.1.77), no gene assigned.
- 2-phosphonatoglycolate(3-) + H2O => glycolate + phosphate in the cytosol. Phosphoglycolate Phosphatase (EC 3.1.3.18), encoded by Cuneatibacter_caecimuris_DSM_29486__.RAST.CDS.2944 or Cuneatibacter_caecimuris_DSM_29486__.RAST.CDS.2542.
- L-tartrate => H2O + Oxaloacetate in the cytosol. L(+)-tartrate dehydratase (EC 4.2.1.32), encoded by Cuneatibacter_caecimuris_DSM_29486__.RAST.CDS.2130 or Cuneatibacter_caecimuris_DSM_29486__.RAST.CDS.2131.

Genes: Cuneatibacter_caecimuris_DSM_29486__.RAST.CDS.3110, Cuneatibacter_caecimuris_DSM_29486__.RAST.CDS.2944, Cuneatibacter_caecimuris_DSM_29486__.RAST.CDS.2542, Cuneatibacter_caecimuris_DSM_29486__.RAST.CDS.2130, Cuneatibacter_caecimuris_DSM_29486__.RAST.CDS.2131

Subsystem: Glyoxylate and dicarboxylate metabolism